A KEGG organism pathway
Organism: Acinetobacter proteolyticus (Prokaryotes > Bacteria > other Gammaproteobacteria > Acinetobacter)
Derived from the reference map by orthology, which does not show that the pathway is active here.
Only part of this genome's gene assignments is listed here.

## Genes
* ligA (PY247_10040): NAD-dependent DNA ligase LigA [K01972; EC 6.5.1.2]
* uvrA (PY247_06595): excinuclease ABC subunit A [K03701]
* uvrC (PY247_03500): excinuclease ABC subunit C [K03703]
* mfd (PY247_19290): transcription-repair coupling factor [K03723; EC 5.6.2.4]

Name of this pathway: Nucleotide excision repair - Acinetobacter proteolyticus
KEGG pathway aprl03420
Class: Genetic Information Processing > Replication and repair
